Coenzyme F0 biosynthesis in Actinoplanes utahensis

Class: Cofactor biosynthesis. Proteins placed by automatic annotation (unreviewed entries).

Member: 5-amino-6-(D-ribitylamino)uracil--L-tyrosine 4-hydroxyphenyl transferase (EC 2.5.1.147); 7,8-didemethyl-8-hydroxy-5-deazariboflavin synthase (EC 4.3.1.32). Genes: fbiC (MB27_02220, A0A0A6UUF8)
  5-amino-6-(D-ribitylamino)uracil + L-tyrosine + S-adenosyl-L-methionine = 5-amino-5-(4-hydroxybenzyl)-6-(D-ribitylimino)-5,6-dihydrouracil + 2-iminoacetate + 5'-deoxyadenosine + L-methionine + H(+) [RHEA:55200]
  5-amino-5-(4-hydroxybenzyl)-6-(D-ribitylimino)-5,6-dihydrouracil + S-adenosyl-L-methionine = 7,8-didemethyl-8-hydroxy-5-deazariboflavin + 5'-deoxyadenosine + L-methionine + NH4(+) + H(+) [RHEA:55204]
